# Sphingolipid metabolism - Spirosoma oryzicola
KEGG pathway soq00600
Organism: Spirosoma oryzicola (Prokaryotes > Bacteria > Bacteroidota > Spirosoma)
The steps and any description are KEGG's general ones. This genome's genes are matched to them by orthology.
Class: Metabolism > Lipid metabolism

Reactions
Dihydroceramide => N-Acylsphingosine. Dihydroceramide + 2 Ferrocytochrome b5 + Oxygen + 2 H+ <=> N-Acylsphingosine + 2 Ferricytochrome b5 + 2 H2O (R06519, EC 1.14.19.17). Catalysed by sphingolipid 4-desaturase/C4-monooxygenase: LQ777_01985.
Digalactosylceramide => Galactosylceramide. Digalactosylceramide + H2O <=> Galactosylceramide + D-Galactose (R04019, EC 3.2.1.22). Catalysed by alpha-galactosidase: LQ777_20915.
Glucosylceramide => N-Acylsphingosine. Glucosylceramide + H2O <=> D-Glucose + N-Acylsphingosine (R01498, EC 3.2.1.45). Catalysed by glucosylceramidase: LQ777_08410.
Lactosylceramide => Glucosylceramide. Lactosylceramide + H2O <=> Glucosylceramide + D-Galactose (R03355, EC 3.2.1.23). Catalysed by beta-galactosidase: LQ777_21040.
Gangliotriaosylceramide-II3 sulfate => Lactosylceramide sulfate. Gangliotriaosylceramide-II3 sulfate + H2O <=> Lactosylceramide sulfate + N-Acetyl-D-galactosamine (R12963, EC 3.2.1.52). Catalysed by hexosaminidase: LQ777_03205, LQ777_05630, LQ777_08035, LQ777_08465, LQ777_13460, LQ777_18630.
GM4 => Galactosylceramide. Galactosylceramide + N-Acetylneuraminate <=> GM4 + H2O (R04018, EC 3.2.1.18). Catalysed by sialidase-1: LQ777_26700.
Globoside => alpha-D-Galactosyl-(1->4)-beta-D-galactosyl-(1->4)-beta-D-glucosyl-(1<->1)-ceramide. alpha-D-Galactosyl-(1->4)-beta-D-galactosyl-(1->4)-beta-D-glucosyl-(1<->1)-ceramide + N-Acetyl-D-galactosamine <=> Globoside + H2O (R04184, EC 3.2.1.52). Catalysed by hexosaminidase: LQ777_03205, LQ777_05630, LQ777_08035, LQ777_08465, LQ777_13460, LQ777_18630.
alpha-D-Galactosyl-(1->4)-beta-D-galactosyl-(1->4)-beta-D-glucosyl-(1<->1)-ceramide => Lactosylceramide. alpha-D-Galactosyl-(1->4)-beta-D-galactosyl-(1->4)-beta-D-glucosyl-(1<->1)-ceramide + H2O <=> D-Galactose + Lactosylceramide (R03618, EC 3.2.1.22). Catalysed by alpha-galactosidase: LQ777_20915.
N-Acetyl-D-galactosaminyl-(N-acetylneuraminyl)-D-galactosyl-D-glucosylceramide => GM3. N-Acetyl-D-galactosaminyl-(N-acetylneuraminyl)-D-galactosyl-D-glucosylceramide + H2O <=> GM3 + N-Acetyl-D-galactosamine (R04586, EC 3.2.1.52). Catalysed by hexosaminidase: LQ777_03205, LQ777_05630, LQ777_08035, LQ777_08465, LQ777_13460, LQ777_18630.
GM3 => Lactosylceramide. Lactosylceramide + N-Acetylneuraminate <=> GM3 + H2O (R03491, EC 3.2.1.18). Catalysed by sialidase-1: LQ777_26700.
GA2 => Lactosylceramide. GA2 + H2O <=> Lactosylceramide + N-Acetyl-D-galactosamine (R03492, EC 3.2.1.52). Catalysed by hexosaminidase: LQ777_03205, LQ777_05630, LQ777_08035, LQ777_08465, LQ777_13460, LQ777_18630.
D-Glucosylsphingosine => Sphingosine. D-Glucosylsphingosine + H2O <=> D-Glucose + Sphingosine (R13178, EC 3.2.1.45). Catalysed by glucosylceramidase: LQ777_08410.
